Nitrotoluene degradation - Kocuria varians
KEGG pathway kvr00633
Organism: Kocuria varians (Prokaryotes > Bacteria > Actinomycetota > Kocuria)
The steps and any description are KEGG's general ones. This genome's genes are matched to them by orthology.
Class: Metabolism > Xenobiotics biodegradation and metabolism

[Reactions]
- Trinitrotoluene => 4-Hydroxylamino-2,6-dinitrotoluene. Trinitrotoluene + 2 NADPH + 2 H+ <=> 4-Hydroxylamino-2,6-dinitrotoluene + 2 NADP+ + H2O (R08014, EC 1.-.-.-). Catalysed by N-ethylmaleimide reductase: nemA (CIB50_0000809).
- Trinitrotoluene => 4-Hydroxylamino-2,6-dinitrotoluene. Trinitrotoluene + 2 NADH + 2 H+ <=> 4-Hydroxylamino-2,6-dinitrotoluene + 2 NAD+ + H2O (R08017, EC 1.-.-.-). Catalysed by N-ethylmaleimide reductase: nemA.
- Trinitrotoluene => 2-Hydroxylamino-4,6-dinitrotoluene. Trinitrotoluene + 2 NADH + 2 H+ <=> 2-Hydroxylamino-4,6-dinitrotoluene + 2 NAD+ + H2O (R08042, EC 1.-.-.-). Catalysed by N-ethylmaleimide reductase: nemA.
